Phosphatidylinositol signaling pathway in Passerina amoena

Class: Signal transduction. Proteins placed by automatic annotation (unreviewed entries).

Member. Genes: Inpp4a (PASAMO_R02287, A0A852DEI3)
  1D-myo-inositol 1,3,4-trisphosphate + H2O = 1D-myo-inositol 1,3-bisphosphate + phosphate [RHEA:43392]
  1D-myo-inositol 3,4-bisphosphate + H2O = 1D-myo-inositol 3-phosphate + phosphate [RHEA:43388]
